Lipooligosaccharide biosynthesis in Snodgrassella communis

Class: Bacterial outer membrane biogenesis. Proteins placed by automatic annotation (unreviewed entries).

Other members. Genes: SALWKB29_0947 (A0A836Z304), SALWKB29_0945 (A0A836Z4E5)
